Pyruvate fermentation in Affinibrenneria salicis

Class: Fermentation. Proteins placed by automatic annotation (unreviewed entries).

Sub-pathway: formate from pyruvate
Step 1 of 1: formate C-acetyltransferase (EC 2.3.1.54). Genes: pflB (FJU30_07565, A0A5J5G2I0)
  formate + acetyl-CoA = pyruvate + CoA [RHEA:11844]
